Organism: Streptomyces lunaelactis. Proteins placed by automatic annotation (unreviewed entries).

Sub-pathway: 2-hydroxy-3-oxobutyl phosphate from D-ribulose 5-phosphate
Step 1 of 1: 3,4-dihydroxy-2-butanone-4-phosphate synthase (EC 4.1.99.12); GTP cyclohydrolase II (EC 3.5.4.25). Genes: ribBA (SLUN_06525, A0A2R4SYH7)
  D-ribulose 5-phosphate = (2S)-2-hydroxy-3-oxobutyl phosphate + formate + H(+) [RHEA:18457]
  GTP + 4 H2O = 2,5-diamino-6-hydroxy-4-(5-phosphoribosylamino)-pyrimidine + formate + 2 phosphate + 3 H(+) [RHEA:23704]

Sub-pathway: 5-amino-6-(D-ribitylamino)uracil from GTP
Step 1 of 4: GTP cyclohydrolase II (EC 3.5.4.25). Genes: ribA (SLUN_33150, A0A2R4TB30)
  GTP + 4 H2O = 2,5-diamino-6-hydroxy-4-(5-phosphoribosylamino)-pyrimidine + formate + 2 phosphate + 3 H(+) [RHEA:23704]
Step 2 of 4: diaminohydroxyphosphoribosylaminopyrimidine deaminase (EC 3.5.4.26); 5-amino-6-(5-phosphoribosylamino)uracil reductase (EC 1.1.1.193). Genes: ribD (SLUN_06540, A0A2R4SYI1)
  2,5-diamino-6-hydroxy-4-(5-phosphoribosylamino)-pyrimidine + H2O + H(+) = 5-amino-6-(5-phospho-D-ribosylamino)uracil + NH4(+) [RHEA:21868]
  5-amino-6-(5-phospho-D-ribitylamino)uracil + NADP(+) = 5-amino-6-(5-phospho-D-ribosylamino)uracil + NADPH + H(+) [RHEA:17845]

Sub-pathway: riboflavin from 2-hydroxy-3-oxobutyl phosphate and 5-amino-6-(D-ribitylamino)uracil
Step 1 of 2: 6,7-dimethyl-8-ribityllumazine synthase (EC 2.5.1.78). Genes: ribH (SLUN_06520, A0A2R4SYD7)
  (2S)-2-hydroxy-3-oxobutyl phosphate + 5-amino-6-(D-ribitylamino)uracil = 6,7-dimethyl-8-(1-D-ribityl)lumazine + phosphate + 2 H2O + H(+) [RHEA:26152]

Not placed at a step:
Other members. Genes: ribD (SLUN_08160, A0A2R4SZA9)

Pathway: riboflavin biosynthesis (cofactor biosynthesis) in Streptomyces lunaelactis.
